Organism: Carica papaya
Source: PlantRegMap
Method: promoter scan with the factor's binding motif, no further support

Genes with the motif in their promoter (184):
evm.TU.contig_30246, evm.TU.contig_30763, evm.TU.contig_31226, evm.TU.contig_34181, evm.TU.contig_34507, evm.TU.contig_36647, evm.TU.contig_38999, evm.TU.contig_39162, evm.TU.contig_45860, evm.TU.supercontig_0.37, evm.TU.supercontig_10.205, evm.TU.supercontig_101.34, evm.TU.supercontig_106.39, evm.TU.supercontig_107.50, evm.TU.supercontig_1080.2, evm.TU.supercontig_109.7, evm.TU.supercontig_11.127, evm.TU.supercontig_111.16, evm.TU.supercontig_112.13, evm.TU.supercontig_1140.1, evm.TU.supercontig_12.210, evm.TU.supercontig_120.23, evm.TU.supercontig_120.58, evm.TU.supercontig_126.36, evm.TU.supercontig_126.39,
evm.TU.supercontig_1288.1, evm.TU.supercontig_129.57, evm.TU.supercontig_129.74, evm.TU.supercontig_13.17, evm.TU.supercontig_13.196, evm.TU.supercontig_13.250, evm.TU.supercontig_13.83, evm.TU.supercontig_134.3, evm.TU.supercontig_1356.1, evm.TU.supercontig_137.31, evm.TU.supercontig_139.23, evm.TU.supercontig_139.5, evm.TU.supercontig_141.7, evm.TU.supercontig_15.145, evm.TU.supercontig_1500.3, evm.TU.supercontig_151.26, evm.TU.supercontig_1513.1, evm.TU.supercontig_155.33, evm.TU.supercontig_157.58, evm.TU.supercontig_159.33, evm.TU.supercontig_159.4, evm.TU.supercontig_16.174, evm.TU.supercontig_16.3, evm.TU.supercontig_160.4, evm.TU.supercontig_165.13,
evm.TU.supercontig_165.42, evm.TU.supercontig_169.2, evm.TU.supercontig_175.15, evm.TU.supercontig_176.13, evm.TU.supercontig_176.31, evm.TU.supercontig_181.22, evm.TU.supercontig_181.23, evm.TU.supercontig_188.23, evm.TU.supercontig_189.24, evm.TU.supercontig_189.28, evm.TU.supercontig_190.35, evm.TU.supercontig_191.13, evm.TU.supercontig_2.432, evm.TU.supercontig_20.186, evm.TU.supercontig_200.28, evm.TU.supercontig_205.27, evm.TU.supercontig_21.103, evm.TU.supercontig_21.107, evm.TU.supercontig_21.99, evm.TU.supercontig_210.7, evm.TU.supercontig_213.5, evm.TU.supercontig_215.5, evm.TU.supercontig_22.24, evm.TU.supercontig_22.53, evm.TU.supercontig_220.1,
evm.TU.supercontig_220.10, evm.TU.supercontig_23.1, evm.TU.supercontig_23.159, evm.TU.supercontig_23.73, evm.TU.supercontig_23.79, evm.TU.supercontig_231.11, evm.TU.supercontig_233.18, evm.TU.supercontig_238.5, evm.TU.supercontig_24.36, evm.TU.supercontig_2470.1, evm.TU.supercontig_26.121, evm.TU.supercontig_26.21, evm.TU.supercontig_26.233, evm.TU.supercontig_27.18, evm.TU.supercontig_27.236, evm.TU.supercontig_27.237, evm.TU.supercontig_2794.3, evm.TU.supercontig_28.136, evm.TU.supercontig_28.147, evm.TU.supercontig_280.6, evm.TU.supercontig_2804.2, evm.TU.supercontig_29.99, evm.TU.supercontig_3.217, evm.TU.supercontig_31.40, evm.TU.supercontig_33.51,
evm.TU.supercontig_343.3, evm.TU.supercontig_35.75, evm.TU.supercontig_36.189, evm.TU.supercontig_36.19, evm.TU.supercontig_37.106, evm.TU.supercontig_37.133, evm.TU.supercontig_37.201, evm.TU.supercontig_379.2, evm.TU.supercontig_38.67, evm.TU.supercontig_406.1, evm.TU.supercontig_41.27, evm.TU.supercontig_413.4, evm.TU.supercontig_42.76, evm.TU.supercontig_42.99, evm.TU.supercontig_426.1, evm.TU.supercontig_435.6, evm.TU.supercontig_44.119, evm.TU.supercontig_44.70, evm.TU.supercontig_44.71, evm.TU.supercontig_44.82, evm.TU.supercontig_46.13, evm.TU.supercontig_46.190, evm.TU.supercontig_47.61, evm.TU.supercontig_48.65, evm.TU.supercontig_49.146,
evm.TU.supercontig_49.60, evm.TU.supercontig_5.216, evm.TU.supercontig_5.217, evm.TU.supercontig_51.54, evm.TU.supercontig_54.85, evm.TU.supercontig_543.1, evm.TU.supercontig_544.4, evm.TU.supercontig_56.57, evm.TU.supercontig_56.96, evm.TU.supercontig_58.95, evm.TU.supercontig_59.91, evm.TU.supercontig_6.120, evm.TU.supercontig_6.70, evm.TU.supercontig_6.74, evm.TU.supercontig_60.54, evm.TU.supercontig_60.59, evm.TU.supercontig_62.11, evm.TU.supercontig_62.112, evm.TU.supercontig_62.2, evm.TU.supercontig_62.23, evm.TU.supercontig_62.3, evm.TU.supercontig_64.115, evm.TU.supercontig_64.13, evm.TU.supercontig_64.22, evm.TU.supercontig_64.49,
evm.TU.supercontig_64.75, evm.TU.supercontig_64.93, evm.TU.supercontig_657.2, evm.TU.supercontig_66.103, evm.TU.supercontig_66.79, evm.TU.supercontig_67.47, evm.TU.supercontig_69.91, evm.TU.supercontig_72.36, evm.TU.supercontig_74.21, evm.TU.supercontig_77.109, evm.TU.supercontig_77.17, evm.TU.supercontig_77.26, evm.TU.supercontig_8.272, evm.TU.supercontig_82.25, evm.TU.supercontig_82.65, evm.TU.supercontig_87.20, evm.TU.supercontig_87.37, evm.TU.supercontig_87.41, evm.TU.supercontig_88.13, evm.TU.supercontig_9.226, evm.TU.supercontig_9.24, evm.TU.supercontig_9.25, evm.TU.supercontig_9.27, evm.TU.supercontig_9.37, evm.TU.supercontig_90.62,
evm.TU.supercontig_91.47, evm.TU.supercontig_96.19, evm.TU.supercontig_98.1, gevm.TU.contig_28852.3, gevm.TU.contig_29302.1, gevm.TU.contig_30701.1, gevm.TU.contig_31787.1, gevm.TU.contig_36787.2, gevm.TU.contig_40341.2

Regulon: evm.TU.supercontig_5.165 targets
